# Protein homeostasis > ubiquitin-proteasome system > ubiquitin-fold protein deconjugation > RUB deconjugation > COP9 signalosome complex > component CSN5

Organism: Anthoceros agrestis
Source: MapMan bin assignment (PLAZA 5.0)

Genes assigned to this bin (1):
- AagrBONN_evm.TU.Sc2ySwM_117.740

Identifier: 19.2.3.3.1.5
Parent bin: Protein homeostasis > ubiquitin-proteasome system > ubiquitin-fold protein deconjugation > RUB deconjugation > COP9 signalosome complex
